Nicotinate and nicotinamide metabolism - Desulfovibrio mangrovi
KEGG pathway psyf00760
Organism: Desulfovibrio mangrovi (Prokaryotes > Bacteria > Thermodesulfobacteriota > Desulfovibrio)
Projected from a reference pathway through KEGG orthologs, so not all of it need apply to this organism.
Only part of this genome's gene assignments is listed here.
Class: Metabolism > Metabolism of cofactors and vitamins

[NAD biosynthesis, aspartate => quinolinate => NAD (module M00115, complete in this genome)]
Step 1: L-Aspartate => Iminoaspartate. L-Aspartate + Oxygen <=> Iminoaspartate + Hydrogen peroxide (R00481, EC 1.4.3.16). Catalysed by L-aspartate oxidase: nadB (N1030_05445).
Step 2: Iminoaspartate => Quinolinate. Quinolinate + 2 H2O + Orthophosphate <=> Iminoaspartate + Glycerone phosphate (R04292, EC 2.5.1.72). Catalysed by quinolinate synthase: nadA (N1030_05440).
Step 3: Quinolinate => Nicotinate D-ribonucleotide. Nicotinate D-ribonucleotide + Diphosphate + CO2 <=> Quinolinate + 5-Phospho-alpha-D-ribose 1-diphosphate (R03348, EC 2.4.2.19). Catalysed by nicotinate-nucleotide pyrophosphorylase (carboxylating): nadC (N1030_05435).
Step 4: Nicotinate D-ribonucleotide <=> Deamino-NAD+. ATP + Nicotinate D-ribonucleotide <=> Diphosphate + Deamino-NAD+ (R03005, EC 2.7.7.18). Catalysed by nicotinate-nucleotide adenylyltransferase: nadD (N1030_03490).
Step 5: Deamino-NAD+ => NAD+. ATP + Deamino-NAD+ + L-Glutamine + H2O <=> AMP + Diphosphate + NAD+ + L-Glutamate (R00257, EC 6.3.5.1). Catalysed by NAD+ synthase (glutamine-hydrolysing): N1030_05620.

[Further reactions]
  Nicotinate D-ribonucleotide => Nicotinate D-ribonucleoside. Nicotinate D-ribonucleotide + H2O <=> Nicotinate D-ribonucleoside + Orthophosphate (R03346, EC 3.1.3.5). Catalysed by 5'/3'-nucleotidase: surE (N1030_03250).
  Nicotinate D-ribonucleoside <=> Nicotinate. Nicotinate D-ribonucleoside + Orthophosphate <=> Nicotinate + alpha-D-Ribose 1-phosphate + H+ (R02295, EC 2.4.2.1). Catalysed by purine-nucleoside phosphorylase: N1030_02460.
  Deamino-NAD+ => Nicotinate D-ribonucleotide. Deamino-NAD+ + H2O <=> AMP + Nicotinate D-ribonucleotide (R03004, EC 3.6.1.9). Catalysed by nucleoside triphosphate diphosphatase: mazG (N1030_02700).
  NAD+ => Nicotinamide D-ribonucleotide. NAD+ + H2O <=> AMP + Nicotinamide D-ribonucleotide (R00103, EC 3.6.1.9). Catalysed by nucleoside triphosphate diphosphatase: mazG.
  Nicotinamide D-ribonucleotide <=> NAD+. ATP + Nicotinamide D-ribonucleotide <=> Diphosphate + NAD+ (R00137, EC 2.7.7.18). Catalysed by nicotinate-nucleotide adenylyltransferase: nadD.
  NAD+ => NADP+. ATP + NAD+ <=> ADP + NADP+ (R00104, EC 2.7.1.23). Catalysed by NAD+ kinase: N1030_17010.
  Nicotinamide D-ribonucleotide => Nicotinate D-ribonucleotide. Nicotinamide D-ribonucleotide + H2O <=> Nicotinate D-ribonucleotide + Ammonia (R02322, EC 3.5.1.42). Catalysed by nicotinamide-nucleotide amidase: N1030_00585.
  Nicotinamide D-ribonucleotide => Nicotinamide-beta-riboside. Nicotinamide D-ribonucleotide + H2O <=> Nicotinamide-beta-riboside + Orthophosphate (R02323, EC 3.1.3.5). Catalysed by 5'/3'-nucleotidase: surE.
  Nicotinamide-beta-riboside <=> Nicotinamide. Nicotinamide-beta-riboside + Orthophosphate <=> Nicotinamide + alpha-D-Ribose 1-phosphate (R02294, EC 2.4.2.1). Catalysed by purine-nucleoside phosphorylase: N1030_02460.

[Modules complete in this genome]
  NAD biosynthesis, aspartate => quinolinate => NAD (M00115)
